# Phosphatidylinositol signaling system - Nomascus leucogenys (northern white-cheeked gibbon)
KEGG pathway nle04070
Organism: Nomascus leucogenys (northern white-cheeked gibbon) (Eukaryotes > Animals > Mammals > Primates)
The steps and any description are KEGG's general ones. This genome's genes are matched to them by orthology.
Class: Environmental Information Processing > Signal transduction

[Reactions]
1D-myo-Inositol 3-phosphate => myo-Inositol. 1D-myo-Inositol 3-phosphate + H2O <=> myo-Inositol + Orthophosphate (R01187, EC 3.1.3.25). Catalysed by myo-inositol-1(or 4)-monophosphatase: 100588080, IMPA2 (100599522).
myo-Inositol + CDP-diacylglycerol => 1-Phosphatidyl-D-myo-inositol. CDP-diacylglycerol + myo-Inositol <=> CMP + 1-Phosphatidyl-D-myo-inositol (R01802, EC 2.7.8.11). Catalysed by CDP-diacylglycerol--inositol 3-phosphatidyltransferase: CDIPT (100601495).
1-Phosphatidyl-D-myo-inositol => 1,2-Diacyl-sn-glycerol + Inositol 1-phosphate. 1-Phosphatidyl-D-myo-inositol + H2O <=> Inositol 1-phosphate + 1,2-Diacyl-sn-glycerol (R03332, EC 3.1.4.11). Catalysed by phosphatidylinositol phospholipase C, gamma-1: PLCG1 (100591458); phosphatidylinositol phospholipase C, delta: PLCD1 (100596702), PLCD4 (100598366), PLCD3 (100604799); phosphatidylinositol phospholipase C, beta: PLCB1 (100597115), PLCB4 (100600507), PLCB3 (100600865), PLCB2 (100606558); phosphatidylinositol phospholipase C, gamma-2: PLCG2 (100604145); phosphatidylinositol phospholipase C, epsilon: PLCE1 (100599747); phosphatidylinositol phospholipase C, zeta: PLCZ1 (100580724).
Inositol 1-phosphate => myo-Inositol. Inositol 1-phosphate + H2O <=> myo-Inositol + Orthophosphate (R01185, EC 3.1.3.25). Catalysed by myo-inositol-1(or 4)-monophosphatase: 100588080, IMPA2.
1,2-Diacyl-sn-glycerol => Phosphatidate. ATP + 1,2-Diacyl-sn-glycerol <=> ADP + Phosphatidate (R02240, EC 2.7.1.107). Catalysed by diacylglycerol kinase (ATP): DGKH (100580636), DGKK (100592505), DGKG (100592706), DGKA (100593934), DGKZ (100594428), DGKE (100594501), DGKI (100595028), DGKQ (100595816), DGKB (100598018), DGKD (100599668).
Phosphatidate => CDP-diacylglycerol. CTP + Phosphatidate <=> Diphosphate + CDP-diacylglycerol (R01799, EC 2.7.7.41). Catalysed by phosphatidate cytidylyltransferase: CDS2 (100598979), CDS1 (100601053).
1-Phosphatidyl-D-myo-inositol => 1-Phosphatidyl-1D-myo-inositol 4-phosphate. ATP + 1-Phosphatidyl-D-myo-inositol <=> ADP + 1-Phosphatidyl-1D-myo-inositol 4-phosphate (R03361, EC 2.7.1.67). Catalysed by phosphatidylinositol 4-kinase A: PI4KA (100596626); phosphatidylinositol 4-kinase type 2: PI4K2A (100590901), PI4K2B (100591265); phosphatidylinositol 4-kinase B: PI4KB (100591166).
1-Phosphatidyl-1D-myo-inositol 4-phosphate => 1-Phosphatidyl-D-myo-inositol 4,5-bisphosphate. ATP + 1-Phosphatidyl-1D-myo-inositol 4-phosphate <=> ADP + 1-Phosphatidyl-D-myo-inositol 4,5-bisphosphate (R03469, EC 2.7.1.68). Catalysed by 1-phosphatidylinositol-4-phosphate 5-kinase: PIP5K1B (100582763), 100586076, PIP5K1C (100588455), PIP5K1A (100589134), 100599403.
1-Phosphatidyl-D-myo-inositol 4,5-bisphosphate => D-myo-Inositol 1,4,5-trisphosphate + 1,2-Diacyl-sn-glycerol. 1-Phosphatidyl-D-myo-inositol 4,5-bisphosphate + H2O <=> D-myo-Inositol 1,4,5-trisphosphate + 1,2-Diacyl-sn-glycerol (R03435, EC 3.1.4.11). Catalysed by phosphatidylinositol phospholipase C, gamma-1: PLCG1; phosphatidylinositol phospholipase C, delta: PLCD1, PLCD4, PLCD3; phosphatidylinositol phospholipase C, beta: PLCB1, PLCB4, PLCB3, PLCB2; phosphatidylinositol phospholipase C, gamma-2: PLCG2; phosphatidylinositol phospholipase C, epsilon: PLCE1; phosphatidylinositol phospholipase C, zeta: PLCZ1.
D-myo-Inositol 1,4,5-trisphosphate => 1D-myo-Inositol 1,4-bisphosphate. D-myo-Inositol 1,4,5-trisphosphate + H2O <=> 1D-myo-Inositol 1,4-bisphosphate + Orthophosphate (R03394, EC 3.1.3.56). Catalysed by inositol polyphosphate 5-phosphatase INPP5A: INPP5A (100587560).
1D-myo-Inositol 1,4-bisphosphate => myo-Inositol 4-phosphate. 1D-myo-Inositol 1,3,4-trisphosphate + H2O <=> D-myo-Inositol 3,4-bisphosphate + Orthophosphate (R03427, EC 3.1.3.57). Catalysed by inositol polyphosphate 1-phosphatase: INPP1 (100592468).
myo-Inositol 4-phosphate => myo-Inositol. myo-Inositol 4-phosphate + H2O <=> myo-Inositol + Orthophosphate (R01186, EC 3.1.3.25). Catalysed by myo-inositol-1(or 4)-monophosphatase: 100588080, IMPA2.
D-myo-Inositol 1,4,5-trisphosphate => 1D-myo-Inositol 1,3,4,5-tetrakisphosphate. ATP + D-myo-Inositol 1,4,5-trisphosphate <=> ADP + 1D-myo-Inositol 1,3,4,5-tetrakisphosphate (R03433, EC 2.7.1.127). Catalysed by 1D-myo-inositol-triphosphate 3-kinase: ITPKC (100583847), ITPKA (100590762), ITPKB (100603824).
1D-myo-Inositol 1,3,4,5-tetrakisphosphate => 1D-myo-Inositol 1,3,4-trisphosphate. 1D-myo-Inositol 1,3,4,5-tetrakisphosphate + H2O <=> 1D-myo-Inositol 1,3,4-trisphosphate + Orthophosphate (R03430, EC 3.1.3.56). Catalysed by inositol polyphosphate 5-phosphatase INPP5A: INPP5A.
1D-myo-Inositol 1,3,4-trisphosphate => D-myo-Inositol 3,4-bisphosphate. 1D-myo-Inositol 1,4-bisphosphate + H2O <=> myo-Inositol 4-phosphate + Orthophosphate (R03393, EC 3.1.3.57). Catalysed by inositol polyphosphate 1-phosphatase: INPP1.
1D-myo-Inositol 1,3,4-trisphosphate => 1D-myo-Inositol 1,3,4,6-tetrakisphosphate. ATP + 1D-myo-Inositol 1,3,4-trisphosphate <=> ADP + 1D-myo-Inositol 1,3,4,6-tetrakisphosphate (R03429, EC 2.7.1.159). Catalysed by inositol-1,3,4-trisphosphate 5/6-kinase / inositol-tetrakisphosphate 1-kinase: ITPK1 (100590495).
1D-myo-Inositol 1,3,4,6-tetrakisphosphate => 1D-myo-Inositol 1,3,4,5,6-pentakisphosphate. ATP + 1D-myo-Inositol 1,3,4,6-tetrakisphosphate <=> ADP + 1D-myo-Inositol 1,3,4,5,6-pentakisphosphate (R03478, EC 2.7.1.140). Catalysed by inositol-polyphosphate multikinase: IPMK (100592716).
1D-myo-Inositol 1,3,4,5,6-pentakisphosphate => Phytic acid. Phytic acid + ADP <=> 1D-myo-Inositol 1,3,4,5,6-pentakisphosphate + ATP (R05202, EC 2.7.1.158). Catalysed by inositol-pentakisphosphate 2-kinase: IPPK (100598766).
Phytic acid => 1-Diphosinositol pentakisphosphate. ATP + Phytic acid <=> ADP + 1-Diphosinositol pentakisphosphate (R05799, EC 2.7.4.24). Catalysed by inositol-hexakisphosphate/diphosphoinositol-pentakisphosphate 1-kinase: 100580619, PPIP5K2 (100604852), 115835471.
1-Diphosinositol pentakisphosphate => 1D-myo-Inositol 1,5-bis(diphosphate) 2,3,4,6-tetrakisphosphate. ATP + 1-Diphosinositol pentakisphosphate <=> ADP + 1D-myo-Inositol 1,5-bis(diphosphate) 2,3,4,6-tetrakisphosphate (R10548, EC 2.7.4.21). Catalysed by inositol-hexakisphosphate 5-kinase: IP6K1 (100583781), IP6K3 (100585586), IP6K2 (100594303).
Phytic acid => 5-PP-InsP5. ATP + Phytic acid <=> ADP + 5-PP-InsP5 (R09087, EC 2.7.4.21). Catalysed by inositol-hexakisphosphate 5-kinase: IP6K1, IP6K3, IP6K2.
5-PP-InsP5 => 1D-myo-Inositol 1,5-bis(diphosphate) 2,3,4,6-tetrakisphosphate. ATP + 5-PP-InsP5 <=> ADP + 1D-myo-Inositol 1,5-bis(diphosphate) 2,3,4,6-tetrakisphosphate (R08964, EC 2.7.4.24). Catalysed by inositol-hexakisphosphate/diphosphoinositol-pentakisphosphate 1-kinase: 100580619, PPIP5K2, 115835471.
1D-myo-Inositol 1,3,4-trisphosphate => D-myo-Inositol 1,3-bisphosphate. 1D-myo-Inositol 1,3,4-trisphosphate + H2O <=> D-myo-Inositol 1,3-bisphosphate + Orthophosphate (R10950, EC 3.1.3.66). Catalysed by inositol polyphosphate-4-phosphatase: INPP4A (100592186), INPP4B (100599079).
D-myo-Inositol 1,3-bisphosphate => Inositol 1-phosphate. D-myo-Inositol 1,3-bisphosphate + H2O <=> Inositol 1-phosphate + Orthophosphate (R03330, EC 3.1.3.64). Catalysed by myotubularin: MTM1 (100587311).
1D-myo-Inositol 1,3,4,5-tetrakisphosphate => 1D-myo-Inositol 1,3,4,5,6-pentakisphosphate. ATP + 1D-myo-Inositol 1,3,4,5-tetrakisphosphate <=> ADP + 1D-myo-Inositol 1,3,4,5,6-pentakisphosphate (R10953, EC 2.7.1.151). Catalysed by inositol-polyphosphate multikinase: IPMK.
D-myo-Inositol 1,4,5-trisphosphate => 1D-myo-Inositol 1,4,5,6-tetrakisphosphate. ATP + D-myo-Inositol 1,4,5-trisphosphate <=> ADP + 1D-myo-Inositol 1,4,5,6-tetrakisphosphate (R05800, EC 2.7.1.151). Catalysed by inositol-polyphosphate multikinase: IPMK.
1D-myo-Inositol 1,4,5,6-tetrakisphosphate => 1D-myo-Inositol 1,3,4,5,6-pentakisphosphate. ATP + 1D-myo-Inositol 1,4,5,6-tetrakisphosphate <=> ADP + 1D-myo-Inositol 1,3,4,5,6-pentakisphosphate (R05801, EC 2.7.1.151). Catalysed by inositol-polyphosphate multikinase: IPMK.
1-Phosphatidyl-D-myo-inositol 4,5-bisphosphate => 1-Phosphatidyl-1D-myo-inositol 4-phosphate. 1-Phosphatidyl-D-myo-inositol 4,5-bisphosphate + H2O <=> 1-Phosphatidyl-1D-myo-inositol 4-phosphate + Orthophosphate (R04404, EC 3.1.3.36). Catalysed by inositol polyphosphate 5-phosphatase INPP5B/F: INPP5B (100599622), OCRL (100603753); inositol polyphosphate 5-phosphatase INPP5E: INPP5E (100601830); synaptojanin: SYNJ2 (100597231), SYNJ1 (100598449).
1-Phosphatidyl-1D-myo-inositol 4-phosphate => 1-Phosphatidyl-1D-myo-inositol 3,4-bisphosphate. ATP + 1-Phosphatidyl-1D-myo-inositol 4-phosphate <=> ADP + 1-Phosphatidyl-1D-myo-inositol 3,4-bisphosphate (R05795, EC 2.7.1.154). Catalysed by phosphatidylinositol-4-phosphate 3-kinase: PIK3C2G (100579720), PIK3C2B (100597241), PIK3C2A (100597578); phosphoinositide-3-kinase regulatory subunit alpha/beta/delta: PIK3R3 (100591270), PIK3R2 (100599301), PIK3R1 (100605788).
1-Phosphatidyl-1D-myo-inositol 3,4-bisphosphate => 1-Phosphatidyl-1D-myo-inositol 3-phosphate. D-myo-Inositol 3,4-bisphosphate + H2O <=> 1D-myo-Inositol 3-phosphate + Orthophosphate (R04372, EC 3.1.3.66). Catalysed by inositol polyphosphate-4-phosphatase: INPP4A, INPP4B.
1-Phosphatidyl-1D-myo-inositol 3-phosphate => 1-Phosphatidyl-D-myo-inositol. 1-Phosphatidyl-1D-myo-inositol 3-phosphate + H2O <=> 1-Phosphatidyl-D-myo-inositol + Orthophosphate (R03363, EC 3.1.3.64, 3.1.3.67). Catalysed by myotubularin: MTM1; phosphatidylinositol-3,4,5-trisphosphate 3-phosphatase and dual-specificity protein phosphatase PTEN: PTEN (100605147).
1-Phosphatidyl-D-myo-inositol => 1-Phosphatidyl-1D-myo-inositol 3-phosphate. ATP + 1-Phosphatidyl-D-myo-inositol <=> ADP + 1-Phosphatidyl-1D-myo-inositol 3-phosphate (R03362, EC 2.7.1.137, 2.7.1.154). Catalysed by phosphatidylinositol 3-kinase: PIK3C3 (100584840); phosphatidylinositol-4-phosphate 3-kinase: PIK3C2G, PIK3C2B, PIK3C2A; phosphoinositide-3-kinase regulatory subunit alpha/beta/delta: PIK3R3, PIK3R2, PIK3R1.
1-Phosphatidyl-1D-myo-inositol 3-phosphate => 1-Phosphatidyl-1D-myo-inositol 3,5-bisphosphate. ATP + 1-Phosphatidyl-1D-myo-inositol 3-phosphate <=> ADP + 1-Phosphatidyl-1D-myo-inositol 3,5-bisphosphate (R05802, EC 2.7.1.150). Catalysed by 1-phosphatidylinositol-3-phosphate 5-kinase: PIKFYVE (100592353).
1-Phosphatidyl-1D-myo-inositol 3,5-bisphosphate => 1-Phosphatidyl-1D-myo-inositol 5-phosphate. 1-Phosphatidyl-1D-myo-inositol 3,5-bisphosphate + H2O <=> 1-Phosphatidyl-1D-myo-inositol 5-phosphate + Orthophosphate (R10928, EC 3.1.3.95). Catalysed by myotubularin: MTM1; myotubularin-related protein 1/2: MTMR1 (100587643), MTMR2 (100601635); myotubularin-related protein 3/4: MTMR4 (100579744), MTMR3 (100597273); myotubularin-related protein 6/7/8: MTMR6 (100583868), MTMR8 (100597684), MTMR7 (100605375); myotubularin-related protein 14: MTMR14 (100594364).
1-Phosphatidyl-1D-myo-inositol 5-phosphate => 1-Phosphatidyl-D-myo-inositol 4,5-bisphosphate. ATP + 1-Phosphatidyl-1D-myo-inositol 5-phosphate <=> ADP + 1-Phosphatidyl-D-myo-inositol 4,5-bisphosphate (R05803, EC 2.7.1.149). Catalysed by 1-phosphatidylinositol-5-phosphate 4-kinase: PIP4K2A (100588900), PIP4K2B (100595249), PIP4K2C (100607722).
1-Phosphatidyl-D-myo-inositol 4,5-bisphosphate => Phosphatidylinositol-3,4,5-trisphosphate. ATP + 1-Phosphatidyl-D-myo-inositol 4,5-bisphosphate <=> ADP + Phosphatidylinositol-3,4,5-trisphosphate (R04545, EC 2.7.1.153). Catalysed by phosphatidylinositol-4,5-bisphosphate 3-kinase catalytic subunit alpha/beta/delta: PIK3CD (100580872), PIK3CB (100584384), PIK3CA (100588218); phosphoinositide-3-kinase regulatory subunit alpha/beta/delta: PIK3R3, PIK3R2, PIK3R1.
Phosphatidylinositol-3,4,5-trisphosphate => 1-Phosphatidyl-D-myo-inositol 4,5-bisphosphate. Phosphatidylinositol-3,4,5-trisphosphate + H2O <=> 1-Phosphatidyl-D-myo-inositol 4,5-bisphosphate + Orthophosphate (R04513, EC 3.1.3.67). Catalysed by phosphatidylinositol-3,4,5-trisphosphate 3-phosphatase and dual-specificity protein phosphatase PTEN: PTEN.
1-Phosphatidyl-D-myo-inositol 4,5-bisphosphate => 1-Phosphatidyl-1D-myo-inositol 5-phosphate. 1-Phosphatidyl-D-myo-inositol 4,5-bisphosphate + H2O <=> 1-Phosphatidyl-1D-myo-inositol 5-phosphate + Orthophosphate (R08981, EC 3.1.3.78). Catalysed by phosphatidylinositol-4,5-bisphosphate 4-phosphatase: PIP4P2 (100587627), PIP4P1 (100593745).
Phosphatidylinositol-3,4,5-trisphosphate => 1-Phosphatidyl-1D-myo-inositol 3,4-bisphosphate. Phosphatidylinositol-3,4,5-trisphosphate + H2O <=> 1-Phosphatidyl-1D-myo-inositol 3,4-bisphosphate + Orthophosphate (R09827, EC 3.1.3.36, 3.1.3.86). Catalysed by inositol polyphosphate 5-phosphatase INPP5B/F: INPP5B, OCRL; phosphatidylinositol-3,4,5-trisphosphate 5-phosphatase 1: INPP5D (100598985); phosphatidylinositol-3,4,5-trisphosphate 5-phosphatase 2: INPPL1 (100596562); inositol polyphosphate 5-phosphatase INPP5E: INPP5E; synaptojanin: SYNJ2, SYNJ1.
1-Phosphatidyl-1D-myo-inositol 3,4-bisphosphate => 1-Phosphatidyl-1D-myo-inositol 4-phosphate. 1-Phosphatidyl-1D-myo-inositol 3,4-bisphosphate + H2O <=> 1-Phosphatidyl-1D-myo-inositol 4-phosphate + Orthophosphate (R06875, EC 3.1.3.64). Catalysed by myotubularin: MTM1.
1-Phosphatidyl-1D-myo-inositol 4-phosphate => 1,2-Diacyl-sn-glycerol + 1D-myo-Inositol 1,4-bisphosphate. 1-Phosphatidyl-1D-myo-inositol 4-phosphate + H2O <=> 1D-myo-Inositol 1,4-bisphosphate + 1,2-Diacyl-sn-glycerol (R10952, EC 3.1.4.11). Catalysed by phosphatidylinositol phospholipase C, gamma-1: PLCG1; phosphatidylinositol phospholipase C, delta: PLCD1, PLCD4, PLCD3; phosphatidylinositol phospholipase C, beta: PLCB1, PLCB4, PLCB3, PLCB2; phosphatidylinositol phospholipase C, gamma-2: PLCG2; phosphatidylinositol phospholipase C, epsilon: PLCE1; phosphatidylinositol phospholipase C, zeta: PLCZ1.
1-Phosphatidyl-1D-myo-inositol 4-phosphate => 1-Phosphatidyl-D-myo-inositol. 1-Phosphatidyl-1D-myo-inositol 4-phosphate + H2O <=> 1-Phosphatidyl-D-myo-inositol + Orthophosphate (R11680, EC 3.1.3.-). Catalysed by phosphatidylinositol 4-phosphatase: SACM1L (100605378); phosphatidylinositol 4-phosphatase: INPP5F (100595771).
1-Phosphatidyl-D-myo-inositol => 1-Phosphatidyl-1D-myo-inositol 5-phosphate. ATP + 1-Phosphatidyl-D-myo-inositol <=> ADP + 1-Phosphatidyl-1D-myo-inositol 5-phosphate (R10951, EC 2.7.1.150). Catalysed by 1-phosphatidylinositol-3-phosphate 5-kinase: PIKFYVE.

[Other genes on the map]
CALM2 (100582584): calmodulin-2 [K02183]
CALML6 (100584686): calmodulin-like protein 6 [K02183]
100586234: calmodulin-like [K02183]
CALML4 (100588287): calmodulin-like protein 4 isoform X1 [K02183]
CALM1 (100595594): calmodulin-1 [K02183]
CALM3 (100602246): calmodulin-3 [K02183]
CALML5 (100603253): calmodulin-like protein 5 [K02183]
CALML3 (100607765): calmodulin-like protein 3 [K02183]
PRKCA (100591651): protein kinase C alpha type isoform X1 [K02677; EC 2.7.11.13]
ITPR1 (100587159): inositol 1,4,5-trisphosphate receptor type 1 isoform X1 [K04958]
ITPR2 (100599135): inositol 1,4,5-trisphosphate receptor type 2 isoform X2 [K04959]
ITPR3 (100585914): inositol 1,4,5-trisphosphate receptor type 3 [K04960]
BPNT2 (100602566): inositol monophosphatase 3 [K15759; EC 3.1.3.7]
PRKCB (100590939): protein kinase C beta type isoform X2 [K19662; EC 2.7.11.13]
PRKCG (100601464): protein kinase C gamma type [K19663; EC 2.7.11.13]
